Photosynthesis > photophosphorylation > cyclic electron flow > PGR5-PGRL1 complex > component PGRL1
Cenchrus purpureus, MapMan bin assignment (PLAZA 5.0)

Identifier: 1.1.6.1.2
Parent bin: Photosynthesis > photophosphorylation > cyclic electron flow > PGR5-PGRL1 complex

Genes assigned to this bin (7):
GWHGAORA008939, GWHGAORA020628, GWHGAORA047333, GWHGAORA047341, GWHGAORA050146, GWHGAORA050189, GWHGAORA064075
